One subsystem of EMBL GEMs Bacillus lonarensis 25nlg, a genome-scale metabolic model of Bacillus lonarensis 25nlg: 9 reactions and 10 genes.
The model file names no subsystems; reactions are grouped by the subsystem or pathway that their identifiers have in BiGG, VMH, KEGG or MetaCyc, so a group may be only a fragment of its pathway.

1. Aspartate-semialdehyde dehydrogenase, EC 1.2.1.11
   L-Aspartate 4-semialdehyde + NADP+ + Phosphate <=> 4-Phospho-L-aspartate + H+ + NADPH  (cytosol)
   Genes: WP_090774924.1

2. Aspartate kinase, EC 2.7.2.4
   L-Aspartate + ATP <=> 4-Phospho-L-aspartate + ADP  (cytosol)
   Genes: WP_090774925.1

3. Dihydrodipicolinate synthase
   L-Aspartate 4-semialdehyde + Pyruvate => 2,3-Dihydrodipicolinate + H+ + 2 H2O  (cytosol)
   Genes: WP_090774926.1 or WP_090775160.1 or WP_090775706.1

4. Dihydrodipicolinate reductase (NADPH), EC 1.3.1.26
   2,3-Dihydrodipicolinate + H+ + NADPH => NADP+ + 2,3,4,5-Tetrahydrodipicolinate  (cytosol)
   Genes: WP_090774965.1

5. Tetrahydrodipicolinate succinylase, EC 2.3.1.117
   H2O + Succinyl-CoA + 2,3,4,5-Tetrahydrodipicolinate => CoA + N-Succinyl-2-L-amino-6-oxoheptanedioate  (cytosol)
   Genes: WP_090774823.1

6. Succinyldiaminopimelate transaminase, EC 2.6.1.17
   2-Oxoglutarate + N-Succinyl-LL-2,6-diaminoheptanedioate <=> L-Glutamate + N-Succinyl-2-L-amino-6-oxoheptanedioate  (cytosol)

7. Lysine decarboxylase, EC 4.1.1.18
   H+ + L-Lysine => 1,5-Diaminopentane + CO2  (cytosol)
   Genes: WP_090776676.1

8. Succinyl-diaminopimelate desuccinylase, EC 3.5.1.18
   H2O + N-Succinyl-LL-2,6-diaminoheptanedioate => LL-2,6-Diaminoheptanedioate + Succinate  (cytosol)
   Genes: WP_090774603.1

9. Diaminopimelate epimerase, EC 5.1.1.7
   LL-2,6-Diaminoheptanedioate <=> Meso-2,6-Diaminoheptanedioate  (cytosol)
   Genes: WP_090775142.1

Subsystem: Threonine and Lysine Metabolism